Organism: Sorghum bicolor
Source: MapMan bin assignment (PLAZA 5.0)

Genes assigned to this bin (7):
LOC8083020, LOC8078979, LOC8070466, LOC8060907, Sobic.003G102100, LOC8057672, LOC8063891

MapMan bin: Cytoskeleton organisation > microtubular network > microtubule dynamics > cortical microtubule organisation > regulatory protein (CORD)
Identifier: 20.1.5.4.2
Parent bin: Cytoskeleton organisation > microtubular network > microtubule dynamics > cortical microtubule organisation
